# Growth Hormone Signaling Pathway (SMP0120923, PW122186)

Organism: Bos taurus
Category: Protein Pathway / Growth Factor; Kinase Signaling; Gene Regulatory; Protein/Peptide Hormone-Mediated; Cellular Response
Propagated by homology from SMP0063807

## Description
Growth hormone is the hormone primarily responsible for body growth. Growth hormone (GH) binds membrane-bound growth hormone receptor (GHR) to activate and enhance the binding of JAK2. This stimulates phosphorylation of JAK2 and GHR. JAK2 initiates GH signal transduction. This activation initiates multiple signalling pathways: STAT transcription factors, activation of kinases, and insulin receptor pathways. GH stimulates Signal Transducer and Activator of Transcription (STAT) and its binding to Sis-inducible elements of the c-fos promoter. C-fos expression has input from multiple pathways. The serum response element binds serum response factors and other complex transcription factors regulated by GH via the MEK/ERK pathway. STAT 5 is also involved in the synthesis of many GH-sensitive genes. STAT proteins are phosphorylated and then released from the GH/JAK2 complex. Once released, they become dimers and move to the nucleus to bind binding sites in GH-regulated genes. STAT proteins may also dimerize with other transcription factors to regulate transcription. GH can stimulate glucose transport in the cell through JAK2 stimulation of IRS proteins that recruit PI3K to regulate glucose transport.

## Reactions
1. Transport: Signal transducer and activator of transcription 5A (STAT5A) [Nucleus] => Signal transducer and activator of transcription 5A (STAT5A) [Cytoplasm]
2. Transport: Signal transducer and activator of transcription 5B (STAT5B) [Nucleus] => Signal transducer and activator of transcription 5B (STAT5B) [Cytoplasm]
3. Transport: Calcium [Extracellular Space] => Calcium [Cytoplasm]
4. Transport: Ribosomal protein S6 kinase beta-1 (RPS6KB1) [Nucleus] => Ribosomal protein S6 kinase beta-1 (RPS6KB1) [Cytoplasm]

## Regulation
Active Dual specificity mitogen-activated protein kinase kinase 1 activates (+) Mitogen-activated protein kinase
Mitogen-activated protein kinase activates (+) Ribosomal protein S6 kinase alpha-1
Suppressor of cytokine signaling 1 inhibits (-) Tyrosine-protein kinase JAK2
protein tyrosine phosphatase, non-receptor type 6 inhibits (-) Tyrosine-protein kinase JAK2
Growth factor receptor-bound protein 2 activates (+) Son of sevenless homolog 1
Son of sevenless homolog 1 activates (+) GTPase HRas with GTP
GTPase HRas with GTP activates (+) RAF proto-oncogene serine/threonine-protein kinase (RAF1)
Tyrosine-protein kinase JAK2 activates (+) STAT5A homodimer complex
Tyrosine-protein kinase JAK2 activates (+) STAT5B homodimer complex
Tyrosine-protein kinase JAK2 activates (+) Insulin receptor substrate 1 (IRS1)
Insulin receptor substrate 1 (IRS1) activates (+) PI3K
Growth hormone 1 activates (+) Growth hormone receptor (GHR)
Growth hormone receptor (GHR) activates (+) Tyrosine-protein kinase JAK2
PI3K activates (+) Solute carrier family 2, facilitated glucose transporter member 4 (SLC2A4)
D-Glucose activates (+) Solute carrier family 2, facilitated glucose transporter member 4 (SLC2A4)
Insulin activates (+) Insulin receptor
SHC-transforming protein 1 (SHC1) activates (+) Growth factor receptor-bound protein 2
RAF proto-oncogene serine/threonine-protein kinase (RAF1) activates (+) Active Dual specificity mitogen-activated protein kinase kinase 1
PIP2 activates (+) PIP3
PIP2 activates (+) Diacylglycerol
Water activates (+) PIP2
Protein kinase C activates (+) STAT5B homodimer complex
1-phosphatidylinositol 4,5-bisphosphate phosphodiesterase gamma-1 (PLCG1) activates (+) PIP2
Diacylglycerol activates (+) Protein kinase C
Protein kinase C activates (+) Calcium
Protein kinase C activates (+) STAT5A homodimer complex

## Proteins
Rap guanine nucleotide exchange factor 2 (RAPGEF2, F1MSG6); Protein kinase C alpha type (PRKCA, P04409); Activated CDC42 kinase 1 (TNK2, O02742); 1-phosphatidylinositol 4,5-bisphosphate phosphodiesterase gamma-1 (PLCG1, P08487); Ribosomal protein S6 kinase beta-1 (RPS6KB1, Q6TJY3); Suppressor of cytokine signaling 2 (SOCS2, Q1RMX0); Signal transducer and activator of transcription 5B (STAT5B, Q9TUM2); Mitogen-activated protein kinase 1 (MAPK1, A2VE60); Insulin receptor substrate 1 (IRS1, F1MYE0); SHC-transforming protein 1 (SHC1, Q45KX9); Insulin (INS, P01317); Insulin-like growth factor 1 receptor (IGF1R, Q05688); Ras-related protein Rap-1b (RAP1B, Q3T0M4); Somatotropin (GH1, Q3LS73); Growth hormone receptor (GHR, Q9TUY7); Receptor-type tyrosine-protein phosphatase F (PTPRF, A7MBJ4); Solute carrier family 2, facilitated glucose transporter member 4 (SLC2A4, Q6SI69); GRB2-related adapter protein (GRAP, A6QLK6); PI3K; RAF proto-oncogene serine/threonine-protein kinase (RAF1, A7YY51); Signal transducer and activator of transcription 5A (STAT5A, Q9TUM1); Dual specificity mitogen-activated protein kinase kinase 6 (MAP2K6, Q5E9X2)

## Metabolites
Calcium; D-Glucose; Diacylglycerol; PIP2; PIP3; Water

## References
PMID 10835485, PMID 9589597, PMID 10442998, PMID 10050298, PMID 2831461, PMID 1689310, PMID 1689311, PMID 3755547, PMID 3045562, PMID 8349635, PMID 6893197, PMID 6296767, PMID 6303731, PMID 10376317, PMID 2289631, PMID 9710756